# KEGG_SIGNAL_PEPTIDASE_COMPLEX_SUBUNIT_3

Organism: Populus trichocarpa
Source: PlantGSEA

signal peptidase complex subunit 3

Genes (1):
- Potri.006G234600
